# DNA replication - Nocardiopsis changdeensis
KEGG pathway ncg03030
Organism: Nocardiopsis changdeensis (Prokaryotes > Bacteria > Actinomycetota > Nocardiopsis)
Projected from a reference pathway through KEGG orthologs, so not all of it need apply to this organism.
Only part of this genome's gene assignments is listed here.
Class: Genetic Information Processing > Replication and repair

[Genes]
  ligA (KGD84_26780): NAD-dependent DNA ligase LigA [K01972; EC 6.5.1.2]
  KGD84_31540: replicative DNA helicase [K02314; EC 5.6.2.3]
  dnaB (KGD84_32205): replicative DNA helicase [K02314; EC 5.6.2.3]
  dnaB (KGD84_32365): replicative DNA helicase [K02314; EC 5.6.2.3]
  dnaG (KGD84_23605): DNA primase [K02316; EC 2.7.7.101]
  polA (KGD84_22600): DNA polymerase I [K02335; EC 2.7.7.7]
  dnaE (KGD84_22855): DNA polymerase III subunit alpha [K02337; EC 2.7.7.7]
  dnaN (KGD84_00225): DNA polymerase III subunit beta [K02338; EC 2.7.7.7]
  dnaN (KGD84_31700): DNA polymerase III subunit beta [K02338; EC 2.7.7.7]
  dnaN (KGD84_32110): DNA polymerase III subunit beta [K02338; EC 2.7.7.7]
  holA (KGD84_23935): DNA polymerase III subunit delta [K02340; EC 2.7.7.7]
  KGD84_28860: DNA polymerase III subunit delta' [K02341; EC 2.7.7.7]
  KGD84_00925: 3'-5' exonuclease [K02342; EC 2.7.7.7]
  KGD84_09470: DEDD exonuclease domain-containing protein [K02342; EC 2.7.7.7]
  KGD84_11900: 3'-5' exonuclease [K02342; EC 2.7.7.7]
  KGD84_16190: DNA polymerase III [K02342; EC 2.7.7.7]
  KGD84_19115: 3'-5' exonuclease [K02342; EC 2.7.7.7]
  KGD84_25260: 3'-5' exonuclease [K02342; EC 2.7.7.7]
  KGD84_25925: 3'-5' exonuclease [K02342; EC 2.7.7.7]
  KGD84_31420: DNA polymerase III subunit gamma and tau [K02343; EC 2.7.7.7]
  rnhA (KGD84_14815): ribonuclease HI [K03469; EC 3.1.26.4]
  KGD84_08410: ribonuclease HII [K03470; EC 3.1.26.4]
  KGD84_10820: histidine phosphatase family protein [K22316; EC 3.1.26.4, 3.1.3.73]
